Protein modification > glycosylation > N-linked glycosylation > complex N-glycan maturation > alpha-1,3-fucosyltransferase
Aegilops tauschii, MapMan bin assignment (PLAZA 5.0)

Identifier: 18.1.1.6.8
Parent bin: Protein modification > glycosylation > N-linked glycosylation > complex N-glycan maturation

Genes assigned to this bin (1):
- AET7Gv20723100
